Protoporphyrin-IX biosynthesis in Robiginitalea myxolifaciens

Class: Porphyrin-containing compound metabolism. Proteins placed by automatic annotation (unreviewed entries).

Sub-pathway: 5-aminolevulinate from L-glutamyl-tRNA(Glu)
Step 1 of 2: glutamyl-tRNA reductase (EC 1.2.1.70). Genes: hemA (SAMN04490243_1026, A0A1I6G0E3)
  (S)-4-amino-5-oxopentanoate + tRNA(Glu) + NADP(+) = L-glutamyl-tRNA(Glu) + NADPH + H(+) [RHEA:12344]
Step 2 of 2: glutamate-1-semialdehyde 2,1-aminomutase (EC 5.4.3.8). Genes: hemL (SAMN04490243_1605, A0A1I6GD04)
  (S)-4-amino-5-oxopentanoate = 5-aminolevulinate [RHEA:14265]

Sub-pathway: coproporphyrinogen-III from 5-aminolevulinate
Step 1 of 4: porphobilinogen synthase (EC 4.2.1.24). Genes: SAMN04490243_1020 (A0A1I6G0C0)
  2 5-aminolevulinate = porphobilinogen + 2 H2O + H(+) [RHEA:24064]
Step 4 of 4: uroporphyrinogen decarboxylase (EC 4.1.1.37). Genes: hemE (SAMN04490243_1023, A0A1I6G0E0)
  uroporphyrinogen III + 4 H(+) = coproporphyrinogen III + 4 CO2 [RHEA:19865]

Sub-pathway: protoporphyrinogen-IX from coproporphyrinogen-III (AdoMet route)
Step 1 of 1: coproporphyrinogen dehydrogenase (EC 1.3.98.3). Genes: SAMN04490243_1556 (A0A1I6GC53)
  coproporphyrinogen III + 2 S-adenosyl-L-methionine = protoporphyrinogen IX + 2 5'-deoxyadenosine + 2 L-methionine + 2 CO2 [RHEA:15425]

Sub-pathway: protoporphyrin-IX from protoporphyrinogen-IX
Step 1 of 1. Genes: SAMN04490243_0996 (A0A1I6FZX4)
  protoporphyrinogen IX + 3 A = protoporphyrin IX + 3 AH2 [RHEA:62000]
